Pathway: Fatty acid degradation - Drosophila arizonae
KEGG pathway daz00071
Organism: Drosophila arizonae (Eukaryotes > Animals > Insects > Diptera)
Projected from a reference pathway through KEGG orthologs, so not all of it need apply to this organism.
Class: Metabolism > Lipid metabolism

[beta-Oxidation (module M00087, complete in this genome)]
1) Palmitoyl-CoA => trans-Hexadec-2-enoyl-CoA. Palmitoyl-CoA + FAD <=> trans-Hexadec-2-enoyl-CoA + FADH2 (R01279, EC 1.3.3.6, 1.3.8.7, 1.3.8.9). Catalysed by acyl-CoA oxidase: 108610308, Acox3 (108611812), Acox57D-d (108615533), Acox57D-p (108615534), 108615535, ACOX1 (108617144), 108618669; acyl-CoA dehydrogenase: Mcad (108612852); very long chain acyl-CoA dehydrogenase: Acadvl (108614533).
2) trans-Hexadec-2-enoyl-CoA <=> (S)-3-Hydroxyhexadecanoyl-CoA. (S)-3-Hydroxyhexadecanoyl-CoA <=> trans-Hexadec-2-enoyl-CoA + H2O (R04738, EC 4.2.1.17). Catalysed by enoyl-CoA hydratase: Echs1 (108616337); enoyl-CoA hydratase / long-chain 3-hydroxyacyl-CoA dehydrogenase: Mtpalpha (108610802).
3) (S)-3-Hydroxyhexadecanoyl-CoA <=> 3-Oxopalmitoyl-CoA. (S)-3-Hydroxyhexadecanoyl-CoA + NAD+ <=> 3-Oxopalmitoyl-CoA + NADH + H+ (R04737, EC 1.1.1.211). Catalysed by enoyl-CoA hydratase / long-chain 3-hydroxyacyl-CoA dehydrogenase: Mtpalpha.
4) 3-Oxopalmitoyl-CoA <=> Tetradecanoyl-CoA + Acetyl-CoA. Tetradecanoyl-CoA + Acetyl-CoA <=> CoA + 3-Oxopalmitoyl-CoA (R03991, EC 2.3.1.16). Catalysed by acetyl-CoA acyltransferase 2: yip2 (108611047); acetyl-CoA acyltransferase: Mtpbeta (108616638).
5) Tetradecanoyl-CoA => trans-Tetradec-2-enoyl-CoA. Tetradecanoyl-CoA + FAD <=> trans-Tetradec-2-enoyl-CoA + FADH2 (R03990, EC 1.3.3.6, 1.3.8.7, 1.3.8.9). Catalysed by acyl-CoA oxidase: 108610308, Acox3, Acox57D-d, Acox57D-p, 108615535, ACOX1, 108618669; acyl-CoA dehydrogenase: Mcad; very long chain acyl-CoA dehydrogenase: Acadvl.
6) trans-Tetradec-2-enoyl-CoA <=> (S)-3-Hydroxytetradecanoyl-CoA. (S)-3-Hydroxytetradecanoyl-CoA <=> trans-Tetradec-2-enoyl-CoA + H2O (R04740, EC 4.2.1.17). Catalysed by enoyl-CoA hydratase: Echs1; enoyl-CoA hydratase / long-chain 3-hydroxyacyl-CoA dehydrogenase: Mtpalpha.
7) (S)-3-Hydroxytetradecanoyl-CoA <=> 3-Oxotetradecanoyl-CoA. (S)-3-Hydroxytetradecanoyl-CoA + NAD+ <=> 3-Oxotetradecanoyl-CoA + NADH (R04739, EC 1.1.1.211). Catalysed by enoyl-CoA hydratase / long-chain 3-hydroxyacyl-CoA dehydrogenase: Mtpalpha.
8) 3-Oxotetradecanoyl-CoA <=> Lauroyl-CoA + Acetyl-CoA. Lauroyl-CoA + Acetyl-CoA <=> CoA + 3-Oxotetradecanoyl-CoA (R03858, EC 2.3.1.16). Catalysed by acetyl-CoA acyltransferase 2: yip2; acetyl-CoA acyltransferase: Mtpbeta.
9) Lauroyl-CoA => 2-trans-Dodecenoyl-CoA. Lauroyl-CoA + FAD <=> 2-trans-Dodecenoyl-CoA + FADH2 (R03857, EC 1.3.3.6, 1.3.8.7). Catalysed by acyl-CoA oxidase: 108610308, Acox3, Acox57D-d, Acox57D-p, 108615535, ACOX1, 108618669; acyl-CoA dehydrogenase: Mcad.
10) 2-trans-Dodecenoyl-CoA <=> (S)-3-Hydroxydodecanoyl-CoA. (S)-3-Hydroxydodecanoyl-CoA <=> 2-trans-Dodecenoyl-CoA + H2O (R04170, EC 4.2.1.17). Catalysed by enoyl-CoA hydratase: Echs1; enoyl-CoA hydratase / long-chain 3-hydroxyacyl-CoA dehydrogenase: Mtpalpha.
11) (S)-3-Hydroxydodecanoyl-CoA <=> 3-Oxododecanoyl-CoA. (S)-3-Hydroxydodecanoyl-CoA + NAD+ <=> 3-Oxododecanoyl-CoA + NADH + H+ (R04741, EC 1.1.1.211). Catalysed by enoyl-CoA hydratase / long-chain 3-hydroxyacyl-CoA dehydrogenase: Mtpalpha.
12) 3-Oxododecanoyl-CoA <=> Decanoyl-CoA + Acetyl-CoA. Decanoyl-CoA + Acetyl-CoA <=> CoA + 3-Oxododecanoyl-CoA (R04742, EC 2.3.1.16). Catalysed by acetyl-CoA acyltransferase 2: yip2; acetyl-CoA acyltransferase: Mtpbeta.
13) Decanoyl-CoA => trans-Dec-2-enoyl-CoA. Decanoyl-CoA + FAD <=> trans-Dec-2-enoyl-CoA + FADH2 (R04754, EC 1.3.3.6, 1.3.8.7). Catalysed by acyl-CoA oxidase: 108610308, Acox3, Acox57D-d, Acox57D-p, 108615535, ACOX1, 108618669; acyl-CoA dehydrogenase: Mcad.
14) trans-Dec-2-enoyl-CoA <=> (S)-Hydroxydecanoyl-CoA. (S)-Hydroxydecanoyl-CoA <=> trans-Dec-2-enoyl-CoA + H2O (R04744, EC 4.2.1.17). Catalysed by enoyl-CoA hydratase: Echs1; enoyl-CoA hydratase / long-chain 3-hydroxyacyl-CoA dehydrogenase: Mtpalpha.
15) (S)-Hydroxydecanoyl-CoA <=> 3-Oxodecanoyl-CoA. (S)-Hydroxydecanoyl-CoA + NAD+ <=> 3-Oxodecanoyl-CoA + NADH + H+ (R04743, EC 1.1.1.211). Catalysed by enoyl-CoA hydratase / long-chain 3-hydroxyacyl-CoA dehydrogenase: Mtpalpha.
16) 3-Oxodecanoyl-CoA <=> Octanoyl-CoA + Acetyl-CoA. Octanoyl-CoA + Acetyl-CoA <=> CoA + 3-Oxodecanoyl-CoA (R03778, EC 2.3.1.16). Catalysed by acetyl-CoA acyltransferase 2: yip2; acetyl-CoA acyltransferase: Mtpbeta.
17) Octanoyl-CoA => trans-Oct-2-enoyl-CoA. Octanoyl-CoA + FAD <=> trans-Oct-2-enoyl-CoA + FADH2 (R03777, EC 1.3.3.6, 1.3.8.7). Catalysed by acyl-CoA oxidase: 108610308, Acox3, Acox57D-d, Acox57D-p, 108615535, ACOX1, 108618669; acyl-CoA dehydrogenase: Mcad.
18) trans-Oct-2-enoyl-CoA <=> (S)-3-Hydroxyoctanoyl-CoA. (S)-3-Hydroxyoctanoyl-CoA <=> trans-Oct-2-enoyl-CoA + H2O (R04746, EC 4.2.1.17). Catalysed by enoyl-CoA hydratase: Echs1; enoyl-CoA hydratase / long-chain 3-hydroxyacyl-CoA dehydrogenase: Mtpalpha.
19) (S)-3-Hydroxyoctanoyl-CoA <=> 3-Oxooctanoyl-CoA. (S)-3-Hydroxyoctanoyl-CoA + NAD+ <=> 3-Oxooctanoyl-CoA + NADH + H+ (R04745, EC 1.1.1.211). Catalysed by enoyl-CoA hydratase / long-chain 3-hydroxyacyl-CoA dehydrogenase: Mtpalpha.
20) 3-Oxooctanoyl-CoA <=> Hexanoyl-CoA + Acetyl-CoA. Hexanoyl-CoA + Acetyl-CoA <=> CoA + 3-Oxooctanoyl-CoA (R04747, EC 2.3.1.16). Catalysed by acetyl-CoA acyltransferase 2: yip2; acetyl-CoA acyltransferase: Mtpbeta.
21) Hexanoyl-CoA => trans-Hex-2-enoyl-CoA. Hexanoyl-CoA + FAD <=> trans-Hex-2-enoyl-CoA + FADH2 (R04751, EC 1.3.3.6, 1.3.8.1, 1.3.8.7). Catalysed by acyl-CoA oxidase: 108610308, Acox3, Acox57D-d, Acox57D-p, 108615535, ACOX1, 108618669; butyryl-CoA dehydrogenase: 108608621, Arc42 (108614461); acyl-CoA dehydrogenase: Mcad.
22) trans-Hex-2-enoyl-CoA <=> (S)-Hydroxyhexanoyl-CoA. (S)-Hydroxyhexanoyl-CoA <=> trans-Hex-2-enoyl-CoA + H2O (R04749, EC 4.2.1.17). Catalysed by enoyl-CoA hydratase: Echs1; enoyl-CoA hydratase / long-chain 3-hydroxyacyl-CoA dehydrogenase: Mtpalpha.
23) (S)-Hydroxyhexanoyl-CoA <=> 3-Oxohexanoyl-CoA. (S)-Hydroxyhexanoyl-CoA + NAD+ <=> 3-Oxohexanoyl-CoA + NADH + H+ (R04748, EC 1.1.1.211). Catalysed by enoyl-CoA hydratase / long-chain 3-hydroxyacyl-CoA dehydrogenase: Mtpalpha.
24) 3-Oxohexanoyl-CoA <=> Butanoyl-CoA + Acetyl-CoA. Acetyl-CoA + Butanoyl-CoA <=> CoA + 3-Oxohexanoyl-CoA (R01177, EC 2.3.1.16, 2.3.1.9). Catalysed by acetyl-CoA C-acetyltransferase: Acat2 (108613855), Acat1 (108618284); acetyl-CoA acyltransferase 2: yip2; acetyl-CoA acyltransferase: Mtpbeta.
25) Butanoyl-CoA => Crotonoyl-CoA. Butanoyl-CoA + FAD <=> FADH2 + Crotonoyl-CoA (R01175, EC 1.3.3.6, 1.3.8.1, 1.3.8.7). Catalysed by acyl-CoA oxidase: 108610308, Acox3, Acox57D-d, Acox57D-p, 108615535, ACOX1, 108618669; butyryl-CoA dehydrogenase: 108608621, Arc42; acyl-CoA dehydrogenase: Mcad.
26) Crotonoyl-CoA <=> (S)-3-Hydroxybutanoyl-CoA. (S)-3-Hydroxybutanoyl-CoA <=> Crotonoyl-CoA + H2O (R03026, EC 4.2.1.17). Catalysed by enoyl-CoA hydratase: Echs1; enoyl-CoA hydratase / long-chain 3-hydroxyacyl-CoA dehydrogenase: Mtpalpha.
27) (S)-3-Hydroxybutanoyl-CoA <=> Acetoacetyl-CoA. Reaction R01975. No gene is listed for this step.
28) Acetoacetyl-CoA <=> Acetyl-CoA. 2 Acetyl-CoA <=> CoA + Acetoacetyl-CoA (R00238, EC 2.3.1.16, 2.3.1.9). Catalysed by acetyl-CoA C-acetyltransferase: Acat2, Acat1; acetyl-CoA acyltransferase 2: yip2; acetyl-CoA acyltransferase: Mtpbeta.

[Further reactions]
* Hexadecanoic acid <=> Palmitoyl-CoA. ATP + Hexadecanoic acid + CoA <=> AMP + Palmitoyl-CoA + Diphosphate (R01280, EC 6.2.1.3). Catalysed by long-chain-fatty-acid---CoA ligase: 108612354, Acsl (108616938); long-chain-fatty-acid---CoA ligase: bgm (108611702), hll (108611874).
* L-Palmitoylcarnitine => Palmitoyl-CoA. Palmitoyl-CoA + L-Carnitine <=> CoA + L-Palmitoylcarnitine (R01923, EC 2.3.1.21). Catalysed by carnitine O-palmitoyltransferase 1, liver isoform: whd (108615268); carnitine O-palmitoyltransferase 2: CPT2 (108614616).
* Glutaryl-CoA => Crotonoyl-CoA. Glutaryl-CoA + FAD <=> FADH2 + Crotonoyl-CoA + CO2 (R02487, EC 1.3.8.6). Catalysed by glutaryl-CoA dehydrogenase: 108611400.
* cis,cis-3,6-Dodecadienoyl-CoA <=> trans,cis-Lauro-2,6-dienoyl-CoA (R04756, EC 5.3.3.8). Catalysed by Delta3-Delta2-enoyl-CoA isomerase: 108610928, 108611044, 108611045; Delta3-Delta2-enoyl-CoA isomerase: Dci (108614562), 108618822.
* Primary alcohol <=> Aldehyde. Primary alcohol + NAD+ <=> Aldehyde + NADH + H+ (R00623, EC 1.1.1.1). Catalysed by alcohol dehydrogenase: 108611142, 108611143; S-(hydroxymethyl)glutathione dehydrogenase / alcohol dehydrogenase: Fdh (108610887).
* Aldehyde <=> Fatty acid. Aldehyde + NAD+ + H2O <=> Fatty acid + NADH + H+ (R00631, EC 1.2.1.3). Catalysed by aldehyde dehydrogenase (NAD+): 108610521, Aldh (108611092), 108621109.

[Modules complete in this genome]
* beta-Oxidation, acyl-CoA synthesis (M00086)
* beta-Oxidation (M00087)
